7-cyano-7-deazaguanine biosynthesis in Neptunomonas japonica JAMM 1380

Class: Purine metabolism. Proteins placed by automatic annotation (unreviewed entries).

Member: 6-carboxytetrahydropterin synthase (EC 4.1.2.50). Genes: NEJAP_3608 (A0A7R6SXI4)
  7,8-dihydroneopterin 3'-triphosphate + H2O = 6-carboxy-5,6,7,8-tetrahydropterin + triphosphate + acetaldehyde + 2 H(+) [RHEA:27966]
Member: 7-carboxy-7-deazaguanine synthase (EC 4.3.99.3). Genes: queE (NEJAP_1250, A0A7R6PML2)
  6-carboxy-5,6,7,8-tetrahydropterin + H(+) = 7-carboxy-7-carbaguanine + NH4(+) [RHEA:27974]
Member: 7-cyano-7-deazaguanine synthase (EC 6.3.4.20). Genes: queC (NEJAP_1512, A0A7R6P919)
  7-carboxy-7-carbaguanine + NH4(+) + 2 ATP = 7-cyano-7-carbaguanine + 2 AMP + 2 diphosphate + 2 H(+) [RHEA:27982]
